C5-Branched dibasic acid metabolism in Selaginella moellendorffii
Subsystem of Path2Models BMID000000141431, a genome-scale metabolic model of Selaginella moellendorffii. It holds 4 reactions and 7 genes.
The model assigns no subsystems; reactions are grouped by the KEGG pathway of their KEGG reaction, so a group may be only a fragment of its pathway. Arrows are two-way because the pipeline did not curate directions.

1. R03898 (MNXR15483_i), EC 4.2.1.35
   H2O + citraconate(2-) <=> D-erythro-3-methylmalate(2-)  (intracellular)
   Genes: LOC9644027 [SELMODRAFT_119930] or LOC9652971 [SELMODRAFT_139096] or LOC9660915 [SELMODRAFT_268577]

2. (2R,3S)-3-methylmalate:NAD+ oxidoreductase (MNXR14719_i), EC 1.1.1.85, 1.1.1.n5
   NADH(2-) + CO(2) + 2-oxobutanoate <=> D-erythro-3-methylmalate(2-) + NAD(+)  (intracellular)
   Genes: LOC9636158 [SELMODRAFT_111515] or LOC9637543 [SELMODRAFT_159446]

3. (R)-2-Methylmalate hydro-lyase (MNXR7636_i), EC 4.2.1.35
   H2O + citraconate(2-) <=> D-citramalate(2-)  (intracellular)
   Genes: LOC9644027 [SELMODRAFT_119930] or LOC9652971 [SELMODRAFT_139096] or LOC9660915 [SELMODRAFT_268577]

4. pyruvate:pyruvate acetaldehydetransferase (decarboxylating) (MNXR392_i), EC 2.2.1.6, 4.1.3.18
   H(+) + 2 pyruvate <=> CO(2) + 2-acetyllactate  (intracellular)
   Genes: LOC9634142 [SELMODRAFT_111081] or LOC9643160 [SELMODRAFT_269200]